Organism: Theobroma cacao. Proteins placed by automatic annotation (unreviewed entries).

Sub-pathway: (R)-mevalonate from acetyl-CoA
Step 2 of 3: hydroxymethylglutaryl-CoA synthase (EC 2.3.3.10). Genes: TCM_015055 (A0A061FZS6), TCM_016163 (A0A061G5Y3)
  acetoacetyl-CoA + acetyl-CoA + H2O = (3S)-3-hydroxy-3-methylglutaryl-CoA + CoA + H(+) [RHEA:10188]
Step 3 of 3: hydroxymethylglutaryl-CoA reductase (NADPH) (EC 1.1.1.34). Genes: TCM_000025 (A0A061DFA6), TCM_007601 (A0A061E3L0), TCM_034814 (A0A061FGN5)
  (R)-mevalonate + 2 NADP(+) + CoA = (3S)-3-hydroxy-3-methylglutaryl-CoA + 2 NADPH + 2 H(+) [RHEA:15989]

Pathway: (R)-mevalonate biosynthesis (metabolic intermediate biosynthesis) in Theobroma cacao.
